L-phenylalanine degradation in Actinocrinis puniceicyclus

Class: Amino-acid degradation. Proteins placed by automatic annotation (unreviewed entries).

Other members. Genes: fahA (KGA66_13890, A0A8J7WNS1)
